Organism: Oryzias latipes. Proteins placed by automatic annotation (unreviewed entries).

Sub-pathway: (R)-mevalonate from acetyl-CoA
Step 2 of 3: hydroxymethylglutaryl-CoA synthase (EC 2.3.3.10). Genes: hmgcs1 (H2MC81)
  acetoacetyl-CoA + acetyl-CoA + H2O = (3S)-3-hydroxy-3-methylglutaryl-CoA + CoA + H(+) [RHEA:10188]
Step 3 of 3: hydroxymethylglutaryl-CoA reductase (NADPH) (EC 1.1.1.34). Genes: HMG-CoA (A5HL74), LOC101166888 (H2L9M6), HMGCR (H2MSB7)
  (R)-mevalonate + 2 NADP(+) + CoA = (3S)-3-hydroxy-3-methylglutaryl-CoA + 2 NADPH + 2 H(+) [RHEA:15989]

Pathway: (R)-mevalonate biosynthesis (metabolic intermediate biosynthesis) in Oryzias latipes.
